EMBL GEMs Austwickia chelonae NBRC 105200: Starch and sucrose metabolism
Organism: Austwickia chelonae NBRC 105200
4 reactions and 3 genes.
The model file names no subsystems; reactions are grouped by the subsystem or pathway that their identifiers have in BiGG, VMH, KEGG or MetaCyc, so a group may be only a fragment of its pathway.

1. Beta-glucosidase, EC 3.2.1.74
   H2O + Cellobiose → 2 D-Glucose  (cytosol)
   Genes: WP_006501377.1

2. Beta-fructofuranosidase
   H2O + Alpha,alpha'-Trehalose 6-phosphate → D-Fructose + D-Glucose 6-phosphate  (cytosol)
   Genes: WP_006503456.1

3. Maltose 6  phosphate glucosidase, EC 3.2.1.122
   H2O + Maltose 6'-phosphate → D-Glucose 6-phosphate + D-Glucose  (cytosol)
   Genes: WP_006503456.1

4. Alpha glucosidase, EC 3.2.1.20
   H2O + Maltose → 2 D-Glucose  (cytosol)
   Genes: WP_006503459.1